A KEGG organism pathway
Organism: Suncus etruscus (white-toothed pygmy shrew) (Eukaryotes > Animals > Mammals > Eulipotyphla)
Projected from a reference pathway through KEGG orthologs, so not all of it need apply to this organism.

## Genes
* IDE (126033803): insulin-degrading enzyme isoform X1 [K01408; EC 3.4.24.56]
* NECTIN1 (126015409): nectin-1 [K06081]
* ITGA5 (126022672): integrin alpha-5 [K06484]
* ITGB3 (126020271): integrin beta-3 [K06493]
* NECTIN2 (126028225): nectin-2 isoform X1 [K06531]
* IGF2R (125996372): cation-independent mannose-6-phosphate receptor [K06564]

The pathway described above: Virion - Herpesvirus - Suncus etruscus (white-toothed pygmy shrew)
KEGG pathway setr03266
Class: Genetic Information Processing > Information processing in viruses
